CTP biosynthesis via salvage pathway in Illadopsis cleaveri

Class: Pyrimidine metabolism. Proteins placed by automatic annotation (unreviewed entries).

Sub-pathway: CTP from cytidine
Step 1 of 3: uridine/cytidine kinase (EC 2.7.1.48). Genes: Uck2 (ILLCLE_R01956, A0A7L1C0G1), Uckl1_1 (ILLCLE_R03691, A0A7L1C135), Uck1 (ILLCLE_R09377, A0A7L1C7Y9)
  uridine + ATP = UMP + ADP + H(+) [RHEA:16825]
  cytidine + ATP = CMP + ADP + H(+) [RHEA:24674]
